A KEGG organism pathway
Organism: Hoylesella buccalis (Prokaryotes > Bacteria > Bacteroidota > Hoylesella)
The steps and any description are KEGG's general ones. This genome's genes are matched to them by orthology.

Reactions
L-Arginine => Agmatine. L-Arginine <=> Agmatine + CO2 (R00566, EC 4.1.1.19). Catalysed by arginine decarboxylase: speA (LK429_03565).
N-Carbamoylputrescine => Putrescine. N-Carbamoylputrescine + H2O <=> Putrescine + CO2 + Ammonia (R01152, EC 3.5.1.53). Catalysed by N-carbamoylputrescine amidase: LK429_09230.
Putrescine => N-Acetylputrescine. Acetyl-CoA + Putrescine <=> CoA + N-Acetylputrescine (R01154, EC 2.3.1.57). Catalysed by diamine N-acetyltransferase: LK429_08350.
Agmatine => N1-[(S)-3-amino-3-carboxypropyl]agmatine. N1-[(S)-3-amino-3-carboxypropyl]agmatine + NADP+ + H2O <=> Agmatine + L-Aspartate 4-semialdehyde + NADPH + H+ (R13291, EC 1.5.1.55). Catalysed by carboxyaminopropylagmatine dehydrogenase: LK429_06295.
Creatinine => N-Methylhydantoin. Creatinine + H2O <=> N-Methylhydantoin + Ammonia (R02922, EC 3.5.4.21). Catalysed by cytosine/creatinine deaminase: LK429_03415.
L-erythro-4-Hydroxyglutamate => (4R)-4-Hydroxy-2-oxoglutarate. L-erythro-4-Hydroxyglutamate + 2-Oxoglutarate <=> (4R)-4-Hydroxy-2-oxoglutarate + L-Glutamate (R05052, EC 2.6.1.1). Catalysed by aspartate aminotransferase: LK429_07460, LK429_11450.

Name of this pathway: Arginine and proline metabolism - Hoylesella buccalis
KEGG pathway pbuc00330
Class: Metabolism > Amino acid metabolism
